Organism: Chitinophaga niastensis. Proteins placed by automatic annotation (unreviewed entries).

Other members. Genes: lspA (CLV51_1011111, A0A2P8HUB0)

Pathway: lipoprotein biosynthesis (signal peptide cleavage) (protein modification) in Chitinophaga niastensis.
